Galactose metabolism in Sphingomonas kyeonggiensis

Class: Carbohydrate metabolism. Proteins placed by automatic annotation (unreviewed entries).

Member: UDP-glucose 4-epimerase (EC 5.1.3.2). Genes: GGR46_003928 (A0A7W6NZ18), HNP52_000425 (A0A7W7JXV9)
  UDP-alpha-D-glucose = UDP-alpha-D-galactose [RHEA:22168]
